MapMan bin: Cellular respiration > tricarboxylic acid cycle > succinate dehydrogenase complex > SDH1-type flavoprotein component
Species: Arabidopsis thaliana
Database: MapMan bin assignment (Mercator4 X4, Ensembl Plants 39)
Identifier: 2.3.6.1
Parent bin: Cellular respiration > tricarboxylic acid cycle > succinate dehydrogenase complex

Genes assigned to this bin (1):
- SDH1-2 (succinate dehydrogenase 1-2)
